A KEGG organism pathway
Organism: Mannheimia varigena USDA-ARS-USMARC-1312 (Prokaryotes > Bacteria > other Gammaproteobacteria > Mannheimia)
Derived from the reference map by orthology, which does not show that the pathway is active here.

Interactions and regulation (reference wiring, genes placed by orthology)
- Key: -> activation, -| inhibition, => induced expression, =| repressed expression, --- binding, -+- dissociation, ..> indirect effect, -/- lost interaction, ... state change.
- X874_2940 [ptsI] -> X874_2930 [ptsH] (phosphorylation)
- X874_2930 [ptsH] -> X874_2950 [crr]; X874_10590 [nagE]; X874_2900 [scrA]; X874_1770 [celB]; X874_750 [mtlA]; the complex of X874_17060 [manZ] + X874_17050 [manY] + X874_17040 [manX]; the complex of X874_19040 [ulaC] + X874_19020 [ulaB] (phosphorylation)
- X874_2950 [crr] is linked to D-Glucose 6-phosphate (relation type not given)
- The complex of X874_17060 [manZ] + X874_17050 [manY] + X874_17040 [manX] is linked to D-Mannose 6-phosphate (relation type not given)
- X874_10590 [nagE] is linked to N-Acetyl-D-glucosamine 6-phosphate (relation type not given)
- X874_2950 [crr] is linked to Maltose 6'-phosphate/D-Glucose 6-phosphate (relation type not given)
- X874_2900 [scrA] is linked to Sucrose 6-phosphate (relation type not given)
- X874_2950 [crr] is linked to Arbutin 6-phosphate/Salicin 6-phosphate/6-Phospho-beta-D-glucosyl-(1,4)-D-glucose (relation type not given)
- X874_2950 [crr] is linked to N-Acetylmuramic acid 6-phosphate (relation type not given)
- X874_2950 [crr] is linked to alpha,alpha'-Trehalose 6-phosphate (relation type not given)
- X874_750 [mtlA] is linked to D-Mannitol 1-phosphate (relation type not given)
- The complex of X874_19040 [ulaC] + X874_19020 [ulaB] is linked to L-Ascorbate 6-phosphate (relation type not given)
- X874_1770 [celB] is linked to N,N'-Diacetylchitobiose 6'-phosphate/6-Phospho-beta-D-glucosyl-(1,4)-D-glucose (relation type not given)
- X874_2940 [ptsI] -> X874_7780 [fruB]/X874_2930 [ptsH] (phosphorylation)
- X874_7780 [fruB]/X874_2930 [ptsH] -> X874_7760 [fruA] (phosphorylation)
- D-Glucose is linked to X874_2950 [crr] (relation type not given)
- D-Mannose is linked to the complex of X874_17060 [manZ] + X874_17050 [manY] + X874_17040 [manX] (relation type not given)
- X874_7770 [fruK] is linked to beta-D-Fructose 1,6-bisphosphate (relation type not given)
- N-Acetyl-D-glucosamine is linked to X874_10590 [nagE] (relation type not given)
- Maltose/D-Glucose is linked to X874_2950 [crr] (relation type not given)
- Sucrose is linked to X874_2900 [scrA] (relation type not given)
- Arbutin/Salicin/Cellobiose is linked to X874_2950 [crr] (relation type not given)
- Nitrogen is linked to X874_14950 [ptsN] (relation type not given)
- alpha,alpha-Trehalose is linked to X874_2950 [crr] (relation type not given)
- N-Acetylmuramate is linked to X874_2950 [crr] (relation type not given)
- Mannitol is linked to X874_750 [mtlA] (relation type not given)
- Ascorbate is linked to the complex of X874_19040 [ulaC] + X874_19020 [ulaB] (relation type not given)
- Cellobiose/Chitobiose is linked to X874_1770 [celB] (relation type not given)

Genes
- X874_2940: Phosphoenolpyruvate-protein phosphotransferase [K08483; EC 2.7.3.9]
- X874_2930: Phosphocarrier protein HPr [K02784]
- X874_2950: phosphotransferase [K02777; EC 2.7.1.-]
- X874_10590: N-acetylglucosamine-specific PTS system, EIICBA component [K02804; EC 2.7.1.193]
- X874_2900: PTS system sucrose-specific EIIBC component [K02810; EC 2.7.1.211]
- X874_750: PTS system mannitol-specific EIICBA component [K02800; EC 2.7.1.197]
- X874_1770: PTS system, cellobiose-specific IIC component [K02761]
- X874_17040: PTS system mannose-specific EIIAB component [K02794; EC 2.7.1.191]
- X874_17050: Mannose permease IIC component [K02795]
- X874_17060: Mannose permease IID component [K02796]
- X874_19040: PTS system, IIA component [K02821; EC 2.7.1.194]
- X874_19020: Ascorbate-specific permease IIC component ulaA [K02822; EC 2.7.1.194]
- X874_7780: PTS system, fructose-specific IIA/FPr component [K11183; EC 2.7.1.202]
- X874_7760: FruA protein [K02770; EC 2.7.1.202]
- X874_7770: 1-phosphofructokinase [K00882; EC 2.7.1.56]
- X874_14950: PTS system, nitrogen regulatory IIA-like protein [K02806; EC 2.7.1.-]

The pathway described above: Phosphotransferase system (PTS) - Mannheimia varigena USDA-ARS-USMARC-1312
KEGG pathway mvg02060
Class: Environmental Information Processing > Membrane transport
